A KEGG organism pathway
Organism: Vagococcus fluvialis (Prokaryotes > Bacteria > Bacilli > Vagococcus)
Projected from a reference pathway through KEGG orthologs, so not all of it need apply to this organism.

Genes:
* K5K99_02610: NAD(P)/FAD-dependent oxidoreductase [K03885; EC 1.6.5.9]
* K5K99_04700: NAD(P)/FAD-dependent oxidoreductase [K03885; EC 1.6.5.9]
* K5K99_03395: cytochrome ubiquinol oxidase subunit I [K00425; EC 7.1.1.7]
* cydB (K5K99_03400): cytochrome d ubiquinol oxidase subunit II [K00426; EC 7.1.1.7]
* atpA (K5K99_12220): F0F1 ATP synthase subunit alpha [K02111; EC 7.1.2.2, 7.2.2.1]
* atpD (K5K99_12210): F0F1 ATP synthase subunit beta [K02112; EC 7.1.2.2, 7.2.2.1]
* K5K99_12215: F0F1 ATP synthase subunit gamma [K02115]
* K5K99_12225: F0F1 ATP synthase subunit delta [K02113]
* K5K99_12205: F0F1 ATP synthase subunit epsilon [K02114]
* atpB (K5K99_12240): F0F1 ATP synthase subunit A [K02108]
* atpF (K5K99_12230): F0F1 ATP synthase subunit B [K02109]
* atpE (K5K99_12235): ATP synthase F0 subunit C [K02110]
* K5K99_03080: V-type ATP synthase subunit A [K02117; EC 7.1.2.2, 7.2.2.1]
* K5K99_03085: V-type ATP synthase subunit B [K02118]
* K5K99_03070: V-type ATPase subunit [K02119]
* K5K99_03090: V-type ATP synthase subunit D [K02120]
* K5K99_03065: hypothetical protein [K02121]
* K5K99_03075: V-type ATP synthase subunit F [K02122]
* K5K99_03055: V-type ATP synthase subunit I [K02123]
* K5K99_03060: V-type ATP synthase subunit K [K02124]
* K5K99_02950: inorganic diphosphatase [K01507; EC 3.6.1.1]
* K5K99_09230: manganese-dependent inorganic pyrophosphatase [K15986; EC 3.6.1.1]

This pathway is Oxidative phosphorylation - Vagococcus fluvialis.
KEGG pathway vfv00190
Class: Metabolism > Energy metabolism

Modules complete in this genome:
* F-type ATPase, prokaryotes and chloroplasts (M00157)
